# RNA processing > pre-mRNA splicing > U2-type-intron-specific major spliceosome > U4/U6 U5 small nuclear ribonucleoprotein particle (snRNP) > protein factor (snRNP27)

Organism: Physcomitrium patens
Source: MapMan bin assignment (PLAZA 5.0)

Genes assigned to this bin (1):
- Pp3c7_10050

Identifier: 16.2.1.5.1
Parent bin: RNA processing > pre-mRNA splicing > U2-type-intron-specific major spliceosome > U4/U6 U5 small nuclear ribonucleoprotein particle (snRNP)
